Viral life cycle - HIV-1 - Mycobacteroides salmoniphilum
KEGG pathway msal03250
Organism: Mycobacteroides salmoniphilum (Prokaryotes > Bacteria > Actinomycetota > Mycobacteroides)
The steps and any description are KEGG's general ones. This genome's genes are matched to them by orthology.
Class: Genetic Information Processing > Information processing in viruses

Genes:
ppiA (DSM43276_00020): Peptidyl-prolyl cis-trans isomerase [K03767; EC 5.2.1.8]
